7,8-dihydroneopterin triphosphate biosynthesis in Atractosteus spatula

Class: Cofactor biosynthesis. Proteins placed by automatic annotation (unreviewed entries).

Sub-pathway: 7,8-dihydroneopterin triphosphate from GTP
Step 1 of 1: GTP cyclohydrolase I (EC 3.5.4.16). Genes: Gch1_1 (GTO95_0016795, A0A8J7NY38)
  GTP + H2O = 7,8-dihydroneopterin 3'-triphosphate + formate + H(+) [RHEA:17473]
